Organism: Musa acuminata
Source: PlantRegMap
Method: promoter scan with the factor's binding motif, no further support

Genes with the motif in their promoter (798):
GSMUA_Achr10G00020_001, GSMUA_Achr10G00470_001, GSMUA_Achr10G00810_001, GSMUA_Achr10G01140_001, GSMUA_Achr10G01150_001, GSMUA_Achr10G01210_001, GSMUA_Achr10G01480_001, GSMUA_Achr10G01640_001, GSMUA_Achr10G02270_001, GSMUA_Achr10G02760_001, GSMUA_Achr10G03370_001, GSMUA_Achr10G03630_001, GSMUA_Achr10G04250_001, GSMUA_Achr10G05260_001, GSMUA_Achr10G05610_001, GSMUA_Achr10G06380_001, GSMUA_Achr10G07070_001, GSMUA_Achr10G07130_001, GSMUA_Achr10G07760_001, GSMUA_Achr10G07770_001, GSMUA_Achr10G08130_001, GSMUA_Achr10G08900_001, GSMUA_Achr10G09710_001, GSMUA_Achr10G09930_001, GSMUA_Achr10G10510_001,
GSMUA_Achr10G10710_001, GSMUA_Achr10G11030_001, GSMUA_Achr10G11230_001, GSMUA_Achr10G11580_001, GSMUA_Achr10G12680_001, GSMUA_Achr10G12790_001, GSMUA_Achr10G13400_001, GSMUA_Achr10G13420_001, GSMUA_Achr10G14360_001, GSMUA_Achr10G14950_001, GSMUA_Achr10G15120_001, GSMUA_Achr10G16090_001, GSMUA_Achr10G16600_001, GSMUA_Achr10G16740_001, GSMUA_Achr10G16750_001, GSMUA_Achr10G17190_001, GSMUA_Achr10G17200_001, GSMUA_Achr10G17340_001, GSMUA_Achr10G17530_001, GSMUA_Achr10G18480_001, GSMUA_Achr10G19630_001, GSMUA_Achr10G20180_001, GSMUA_Achr10G20510_001, GSMUA_Achr10G21180_001, GSMUA_Achr10G21440_001,
GSMUA_Achr10G21460_001, GSMUA_Achr10G21730_001, GSMUA_Achr10G22560_001, GSMUA_Achr10G23180_001, GSMUA_Achr10G23640_001, GSMUA_Achr10G23720_001, GSMUA_Achr10G24000_001, GSMUA_Achr10G24450_001, GSMUA_Achr10G25480_001, GSMUA_Achr10G27710_001, GSMUA_Achr10G28250_001, GSMUA_Achr10G28500_001, GSMUA_Achr10G28860_001, GSMUA_Achr10G29330_001, GSMUA_Achr10G29340_001, GSMUA_Achr10G29402_001, GSMUA_Achr10G29500_001, GSMUA_Achr10G30270_001, GSMUA_Achr10G30810_001, GSMUA_Achr10G31130_001, GSMUA_Achr11G00270_001, GSMUA_Achr11G00610_001, GSMUA_Achr11G00920_001, GSMUA_Achr11G01100_001, GSMUA_Achr11G01290_001,
GSMUA_Achr11G02260_001, GSMUA_Achr11G03190_001, GSMUA_Achr11G03390_001, GSMUA_Achr11G03570_001, GSMUA_Achr11G04040_001, GSMUA_Achr11G04200_001, GSMUA_Achr11G04470_001, GSMUA_Achr11G04930_001, GSMUA_Achr11G06060_001, GSMUA_Achr11G06070_001, GSMUA_Achr11G06080_001, GSMUA_Achr11G06280_001, GSMUA_Achr11G06290_001, GSMUA_Achr11G06560_001, GSMUA_Achr11G06580_001, GSMUA_Achr11G06900_001, GSMUA_Achr11G07730_001, GSMUA_Achr11G08120_001, GSMUA_Achr11G08330_001, GSMUA_Achr11G09360_001, GSMUA_Achr11G10100_001, GSMUA_Achr11G10620_001, GSMUA_Achr11G10700_001, GSMUA_Achr11G10990_001, GSMUA_Achr11G11130_001,
GSMUA_Achr11G11480_001, GSMUA_Achr11G11730_001, GSMUA_Achr11G12070_001, GSMUA_Achr11G12090_001, GSMUA_Achr11G12320_001, GSMUA_Achr11G13530_001, GSMUA_Achr11G14340_001, GSMUA_Achr11G15200_001, GSMUA_Achr11G15540_001, GSMUA_Achr11G15630_001, GSMUA_Achr11G16240_001, GSMUA_Achr11G16840_001, GSMUA_Achr11G18740_001, GSMUA_Achr11G19400_001, GSMUA_Achr11G19570_001, GSMUA_Achr11G19730_001, GSMUA_Achr11G20190_001, GSMUA_Achr11G20560_001, GSMUA_Achr11G21590_001, GSMUA_Achr11G21600_001, GSMUA_Achr11G21750_001, GSMUA_Achr11G22010_001, GSMUA_Achr11G22030_001, GSMUA_Achr11G22380_001, GSMUA_Achr11G23570_001,
GSMUA_Achr11G24060_001, GSMUA_Achr11G24410_001, GSMUA_Achr11G24540_001, GSMUA_Achr11G24710_001, GSMUA_Achr11G24830_001, GSMUA_Achr11G25650_001, GSMUA_Achr11G25660_001, GSMUA_Achr11G26180_001, GSMUA_Achr11G26580_001, GSMUA_Achr1G01580_001, GSMUA_Achr1G02020_001, GSMUA_Achr1G02290_001, GSMUA_Achr1G02310_001, GSMUA_Achr1G02782_001, GSMUA_Achr1G02783_001, GSMUA_Achr1G02784_001, GSMUA_Achr1G02890_001, GSMUA_Achr1G03050_001, GSMUA_Achr1G03070_001, GSMUA_Achr1G03100_001, GSMUA_Achr1G03500_001, GSMUA_Achr1G03620_001, GSMUA_Achr1G03690_001, GSMUA_Achr1G04180_001, GSMUA_Achr1G04410_001,
GSMUA_Achr1G04770_001, GSMUA_Achr1G05010_001, GSMUA_Achr1G05050_001, GSMUA_Achr1G05260_001, GSMUA_Achr1G05580_001, GSMUA_Achr1G05700_001, GSMUA_Achr1G06060_001, GSMUA_Achr1G06820_001, GSMUA_Achr1G07380_001, GSMUA_Achr1G07570_001, GSMUA_Achr1G07690_001, GSMUA_Achr1G08030_001, GSMUA_Achr1G08420_001, GSMUA_Achr1G08540_001, GSMUA_Achr1G08610_001, GSMUA_Achr1G09380_001, GSMUA_Achr1G11440_001, GSMUA_Achr1G11650_001, GSMUA_Achr1G11800_001, GSMUA_Achr1G11920_001, GSMUA_Achr1G12390_001, GSMUA_Achr1G14070_001, GSMUA_Achr1G14440_001, GSMUA_Achr1G17340_001, GSMUA_Achr1G17430_001,
GSMUA_Achr1G18020_001, GSMUA_Achr1G18930_001, GSMUA_Achr1G19570_001, GSMUA_Achr1G20160_001, GSMUA_Achr1G21600_001, GSMUA_Achr1G22292_001, GSMUA_Achr1G23330_001, GSMUA_Achr1G23560_001, GSMUA_Achr1G23570_001, GSMUA_Achr1G24830_001, GSMUA_Achr1G24840_001, GSMUA_Achr1G24960_001, GSMUA_Achr1G25690_001, GSMUA_Achr1G25692_001, GSMUA_Achr1G25700_001, GSMUA_Achr1G26460_001, GSMUA_Achr1G26850_001, GSMUA_Achr1G26990_001, GSMUA_Achr1G27260_001, GSMUA_Achr1G27720_001, GSMUA_Achr1G27810_001, GSMUA_Achr2G00820_001, GSMUA_Achr2G01370_001, GSMUA_Achr2G02380_001, GSMUA_Achr2G02560_001,
GSMUA_Achr2G02900_001, GSMUA_Achr2G03030_001, GSMUA_Achr2G03540_001, GSMUA_Achr2G03550_001, GSMUA_Achr2G03860_001, GSMUA_Achr2G03940_001, GSMUA_Achr2G03980_001, GSMUA_Achr2G04290_001, GSMUA_Achr2G04980_001, GSMUA_Achr2G05770_001, GSMUA_Achr2G05820_001, GSMUA_Achr2G06580_001, GSMUA_Achr2G07620_001, GSMUA_Achr2G08410_001, GSMUA_Achr2G08750_001, GSMUA_Achr2G09230_001, GSMUA_Achr2G09310_001, GSMUA_Achr2G09390_001, GSMUA_Achr2G09700_001, GSMUA_Achr2G09950_001, GSMUA_Achr2G10020_001, GSMUA_Achr2G12580_001, GSMUA_Achr2G12600_001, GSMUA_Achr2G13550_001, GSMUA_Achr2G13680_001,
GSMUA_Achr2G14290_001, GSMUA_Achr2G14370_001, GSMUA_Achr2G14430_001, GSMUA_Achr2G14440_001, GSMUA_Achr2G14690_001, GSMUA_Achr2G15290_001, GSMUA_Achr2G15410_001, GSMUA_Achr2G15440_001, GSMUA_Achr2G15450_001, GSMUA_Achr2G15680_001, GSMUA_Achr2G15752_001, GSMUA_Achr2G16670_001, GSMUA_Achr2G16820_001, GSMUA_Achr2G16830_001, GSMUA_Achr2G17580_001, GSMUA_Achr2G17760_001, GSMUA_Achr2G19000_001, GSMUA_Achr2G19670_001, GSMUA_Achr2G20510_001, GSMUA_Achr2G21860_001, GSMUA_Achr2G22820_001, GSMUA_Achr3G00510_001, GSMUA_Achr3G00890_001, GSMUA_Achr3G01310_001, GSMUA_Achr3G01810_001,
GSMUA_Achr3G01960_001, GSMUA_Achr3G01970_001, GSMUA_Achr3G02550_001, GSMUA_Achr3G02560_001, GSMUA_Achr3G04060_001, GSMUA_Achr3G04150_001, GSMUA_Achr3G04330_001, GSMUA_Achr3G04340_001, GSMUA_Achr3G06000_001, GSMUA_Achr3G07340_001, GSMUA_Achr3G07460_001, GSMUA_Achr3G07900_001, GSMUA_Achr3G08900_001, GSMUA_Achr3G09390_001, GSMUA_Achr3G10290_001, GSMUA_Achr3G10610_001, GSMUA_Achr3G11760_001, GSMUA_Achr3G11820_001, GSMUA_Achr3G11880_001, GSMUA_Achr3G12760_001, GSMUA_Achr3G15610_001, GSMUA_Achr3G15660_001, GSMUA_Achr3G15970_001, GSMUA_Achr3G16160_001, GSMUA_Achr3G16760_001,
GSMUA_Achr3G16770_001, GSMUA_Achr3G16830_001, GSMUA_Achr3G16860_001, GSMUA_Achr3G17900_001, GSMUA_Achr3G18060_001, GSMUA_Achr3G18450_001, GSMUA_Achr3G18750_001, GSMUA_Achr3G19110_001, GSMUA_Achr3G19630_001, GSMUA_Achr3G19720_001, GSMUA_Achr3G19730_001, GSMUA_Achr3G19790_001, GSMUA_Achr3G20270_001, GSMUA_Achr3G20310_001, GSMUA_Achr3G20510_001, GSMUA_Achr3G23330_001, GSMUA_Achr3G23570_001, GSMUA_Achr3G24290_001, GSMUA_Achr3G24660_001, GSMUA_Achr3G25390_001, GSMUA_Achr3G26250_001, GSMUA_Achr3G27100_001, GSMUA_Achr3G27132_001, GSMUA_Achr3G27160_001, GSMUA_Achr3G27380_001,
GSMUA_Achr3G27880_001, GSMUA_Achr3G27920_001, GSMUA_Achr3G28550_001, GSMUA_Achr3G28610_001, GSMUA_Achr3G28860_001, GSMUA_Achr3G29210_001, GSMUA_Achr3G30460_001, GSMUA_Achr3G30970_001, GSMUA_Achr3G31340_001, GSMUA_Achr4G00610_001, GSMUA_Achr4G00880_001, GSMUA_Achr4G01310_001, GSMUA_Achr4G02150_001, GSMUA_Achr4G02380_001, GSMUA_Achr4G03620_001, GSMUA_Achr4G04080_001, GSMUA_Achr4G04120_001, GSMUA_Achr4G04160_001, GSMUA_Achr4G04380_001, GSMUA_Achr4G05300_001, GSMUA_Achr4G05320_001, GSMUA_Achr4G06050_001, GSMUA_Achr4G06230_001, GSMUA_Achr4G06400_001, GSMUA_Achr4G07520_001,
GSMUA_Achr4G07740_001, GSMUA_Achr4G08120_001, GSMUA_Achr4G08810_001, GSMUA_Achr4G09380_001, GSMUA_Achr4G09520_001, GSMUA_Achr4G11530_001, GSMUA_Achr4G11660_001, GSMUA_Achr4G12200_001, GSMUA_Achr4G12660_001, GSMUA_Achr4G12960_001, GSMUA_Achr4G13220_001, GSMUA_Achr4G13360_001, GSMUA_Achr4G14270_001, GSMUA_Achr4G14330_001, GSMUA_Achr4G15560_001, GSMUA_Achr4G15850_001, GSMUA_Achr4G16080_001, GSMUA_Achr4G16380_001, GSMUA_Achr4G17280_001, GSMUA_Achr4G17290_001, GSMUA_Achr4G19930_001, GSMUA_Achr4G21220_001, GSMUA_Achr4G21600_001, GSMUA_Achr4G22090_001, GSMUA_Achr4G23350_001,
GSMUA_Achr4G23420_001, GSMUA_Achr4G23630_001, GSMUA_Achr4G23870_001, GSMUA_Achr4G23880_001, GSMUA_Achr4G24062_001, GSMUA_Achr4G24470_001, GSMUA_Achr4G24600_001, GSMUA_Achr4G25260_001, GSMUA_Achr4G26530_001, GSMUA_Achr4G26620_001, GSMUA_Achr4G26760_001, GSMUA_Achr4G27122_001, GSMUA_Achr4G27210_001, GSMUA_Achr4G27290_001, GSMUA_Achr4G27880_001, GSMUA_Achr4G28540_001, GSMUA_Achr4G28700_001, GSMUA_Achr4G28720_001, GSMUA_Achr4G29570_001, GSMUA_Achr4G29620_001, GSMUA_Achr4G30180_001, GSMUA_Achr4G30920_001, GSMUA_Achr4G31090_001, GSMUA_Achr4G31560_001, GSMUA_Achr4G31670_001,
GSMUA_Achr4G32370_001, GSMUA_Achr4G32500_001, GSMUA_Achr5G00240_001, GSMUA_Achr5G00860_001, GSMUA_Achr5G01310_001, GSMUA_Achr5G01800_001, GSMUA_Achr5G02020_001, GSMUA_Achr5G02230_001, GSMUA_Achr5G02740_001, GSMUA_Achr5G04230_001, GSMUA_Achr5G04530_001, GSMUA_Achr5G04900_001, GSMUA_Achr5G05180_001, GSMUA_Achr5G05340_001, GSMUA_Achr5G05570_001, GSMUA_Achr5G05970_001, GSMUA_Achr5G06540_001, GSMUA_Achr5G07080_001, GSMUA_Achr5G07290_001, GSMUA_Achr5G07720_001, GSMUA_Achr5G07810_001, GSMUA_Achr5G07880_001, GSMUA_Achr5G08530_001, GSMUA_Achr5G08680_001, GSMUA_Achr5G09380_001,
GSMUA_Achr5G09770_001, GSMUA_Achr5G10380_001, GSMUA_Achr5G10620_001, GSMUA_Achr5G10780_001, GSMUA_Achr5G10790_001, GSMUA_Achr5G11460_001, GSMUA_Achr5G11530_001, GSMUA_Achr5G12370_001, GSMUA_Achr5G12380_001, GSMUA_Achr5G13410_001, GSMUA_Achr5G13860_001, GSMUA_Achr5G13870_001, GSMUA_Achr5G14310_001, GSMUA_Achr5G14480_001, GSMUA_Achr5G14900_001, GSMUA_Achr5G16290_001, GSMUA_Achr5G16610_001, GSMUA_Achr5G17010_001, GSMUA_Achr5G17100_001, GSMUA_Achr5G17670_001, GSMUA_Achr5G17910_001, GSMUA_Achr5G18710_001, GSMUA_Achr5G19420_001, GSMUA_Achr5G19700_001, GSMUA_Achr5G20120_001,
GSMUA_Achr5G20130_001, GSMUA_Achr5G20320_001, GSMUA_Achr5G20330_001, GSMUA_Achr5G20750_001, GSMUA_Achr5G21070_001, GSMUA_Achr5G21080_001, GSMUA_Achr5G21120_001, GSMUA_Achr5G21130_001, GSMUA_Achr5G21180_001, GSMUA_Achr5G21320_001, GSMUA_Achr5G21490_001, GSMUA_Achr5G21710_001, GSMUA_Achr5G22250_001, GSMUA_Achr5G22370_001, GSMUA_Achr5G22830_001, GSMUA_Achr5G23520_001, GSMUA_Achr5G24720_001, GSMUA_Achr5G25060_001, GSMUA_Achr5G25780_001, GSMUA_Achr5G26070_001, GSMUA_Achr5G26080_001, GSMUA_Achr5G26250_001, GSMUA_Achr5G26350_001, GSMUA_Achr5G27260_001, GSMUA_Achr5G27980_001,
GSMUA_Achr5G29080_001, GSMUA_Achr6G00690_001, GSMUA_Achr6G01040_001, GSMUA_Achr6G01590_001, GSMUA_Achr6G03080_001, GSMUA_Achr6G03210_001, GSMUA_Achr6G03350_001, GSMUA_Achr6G03510_001, GSMUA_Achr6G03810_001, GSMUA_Achr6G03820_001, GSMUA_Achr6G03902_001, GSMUA_Achr6G04000_001, GSMUA_Achr6G04110_001, GSMUA_Achr6G04260_001, GSMUA_Achr6G04900_001, GSMUA_Achr6G06020_001, GSMUA_Achr6G06530_001, GSMUA_Achr6G06720_001, GSMUA_Achr6G07090_001, GSMUA_Achr6G07140_001, GSMUA_Achr6G07500_001, GSMUA_Achr6G07510_001, GSMUA_Achr6G07600_001, GSMUA_Achr6G07910_001, GSMUA_Achr6G07940_001,
GSMUA_Achr6G08110_001, GSMUA_Achr6G08142_001, GSMUA_Achr6G09860_001, GSMUA_Achr6G10370_001, GSMUA_Achr6G10840_001, GSMUA_Achr6G10990_001, GSMUA_Achr6G10992_001, GSMUA_Achr6G11450_001, GSMUA_Achr6G11710_001, GSMUA_Achr6G12290_001, GSMUA_Achr6G12470_001, GSMUA_Achr6G12610_001, GSMUA_Achr6G15140_001, GSMUA_Achr6G15250_001, GSMUA_Achr6G15800_001, GSMUA_Achr6G15950_001, GSMUA_Achr6G16000_001, GSMUA_Achr6G16760_001, GSMUA_Achr6G16870_001, GSMUA_Achr6G17680_001, GSMUA_Achr6G18250_001, GSMUA_Achr6G18430_001, GSMUA_Achr6G19010_001, GSMUA_Achr6G19170_001, GSMUA_Achr6G20190_001,
GSMUA_Achr6G20490_001, GSMUA_Achr6G20520_001, GSMUA_Achr6G21330_001, GSMUA_Achr6G21440_001, GSMUA_Achr6G21760_001, GSMUA_Achr6G22300_001, GSMUA_Achr6G22900_001, GSMUA_Achr6G22930_001, GSMUA_Achr6G23130_001, GSMUA_Achr6G23820_001, GSMUA_Achr6G25400_001, GSMUA_Achr6G25700_001, GSMUA_Achr6G26080_001, GSMUA_Achr6G26380_001, GSMUA_Achr6G27780_001, GSMUA_Achr6G28330_001, GSMUA_Achr6G28440_001, GSMUA_Achr6G28450_001, GSMUA_Achr6G28700_001, GSMUA_Achr6G28730_001, GSMUA_Achr6G28760_001, GSMUA_Achr6G29100_001, GSMUA_Achr6G29150_001, GSMUA_Achr6G29930_001, GSMUA_Achr6G30280_001,
GSMUA_Achr6G30920_001, GSMUA_Achr6G31270_001, GSMUA_Achr6G31970_001, GSMUA_Achr6G32150_001, GSMUA_Achr6G32690_001, GSMUA_Achr6G33020_001, GSMUA_Achr6G33270_001, GSMUA_Achr6G33450_001, GSMUA_Achr6G33980_001, GSMUA_Achr6G34700_001, GSMUA_Achr6G35310_001, GSMUA_Achr6G35540_001, GSMUA_Achr6G36400_001, GSMUA_Achr7G00610_001, GSMUA_Achr7G00820_001, GSMUA_Achr7G01430_001, GSMUA_Achr7G01640_001, GSMUA_Achr7G01770_001, GSMUA_Achr7G01890_001, GSMUA_Achr7G02070_001, GSMUA_Achr7G02260_001, GSMUA_Achr7G02550_001, GSMUA_Achr7G03140_001, GSMUA_Achr7G03220_001, GSMUA_Achr7G04080_001,
GSMUA_Achr7G04120_001, GSMUA_Achr7G04840_001, GSMUA_Achr7G04932_001, GSMUA_Achr7G05450_001, GSMUA_Achr7G06140_001, GSMUA_Achr7G06260_001, GSMUA_Achr7G06740_001, GSMUA_Achr7G07180_001, GSMUA_Achr7G07720_001, GSMUA_Achr7G07800_001, GSMUA_Achr7G08260_001, GSMUA_Achr7G08840_001, GSMUA_Achr7G09260_001, GSMUA_Achr7G09380_001, GSMUA_Achr7G09680_001, GSMUA_Achr7G10940_001, GSMUA_Achr7G11270_001, GSMUA_Achr7G11340_001, GSMUA_Achr7G11610_001, GSMUA_Achr7G11690_001, GSMUA_Achr7G12280_001, GSMUA_Achr7G12590_001, GSMUA_Achr7G12632_001, GSMUA_Achr7G12700_001, GSMUA_Achr7G14250_001,
GSMUA_Achr7G17090_001, GSMUA_Achr7G17140_001, GSMUA_Achr7G17320_001, GSMUA_Achr7G18020_001, GSMUA_Achr7G18540_001, GSMUA_Achr7G18590_001, GSMUA_Achr7G19040_001, GSMUA_Achr7G19050_001, GSMUA_Achr7G19090_001, GSMUA_Achr7G19150_001, GSMUA_Achr7G20300_001, GSMUA_Achr7G20380_001, GSMUA_Achr7G20650_001, GSMUA_Achr7G20830_001, GSMUA_Achr7G20840_001, GSMUA_Achr7G21500_001, GSMUA_Achr7G21870_001, GSMUA_Achr7G23050_001, GSMUA_Achr7G23430_001, GSMUA_Achr7G23680_001, GSMUA_Achr7G24490_001, GSMUA_Achr7G25340_001, GSMUA_Achr7G25820_001, GSMUA_Achr7G26080_001, GSMUA_Achr7G26180_001,
GSMUA_Achr7G26510_001, GSMUA_Achr7G26660_001, GSMUA_Achr7G27250_001, GSMUA_Achr8G00140_001, GSMUA_Achr8G00510_001, GSMUA_Achr8G00840_001, GSMUA_Achr8G01400_001, GSMUA_Achr8G01460_001, GSMUA_Achr8G01580_001, GSMUA_Achr8G02530_001, GSMUA_Achr8G02800_001, GSMUA_Achr8G03980_001, GSMUA_Achr8G05210_001, GSMUA_Achr8G05480_001, GSMUA_Achr8G06470_001, GSMUA_Achr8G06690_001, GSMUA_Achr8G07050_001, GSMUA_Achr8G07150_001, GSMUA_Achr8G07260_001, GSMUA_Achr8G07660_001, GSMUA_Achr8G07950_001, GSMUA_Achr8G08720_001, GSMUA_Achr8G09023_001, GSMUA_Achr8G09024_001, GSMUA_Achr8G09120_001,
GSMUA_Achr8G09530_001, GSMUA_Achr8G10240_001, GSMUA_Achr8G10310_001, GSMUA_Achr8G11010_001, GSMUA_Achr8G11100_001, GSMUA_Achr8G11670_001, GSMUA_Achr8G14840_001, GSMUA_Achr8G15030_001, GSMUA_Achr8G15590_001, GSMUA_Achr8G16070_001, GSMUA_Achr8G16710_001, GSMUA_Achr8G16890_001, GSMUA_Achr8G17000_001, GSMUA_Achr8G17320_001, GSMUA_Achr8G18290_001, GSMUA_Achr8G18380_001, GSMUA_Achr8G18410_001, GSMUA_Achr8G18950_001, GSMUA_Achr8G20000_001, GSMUA_Achr8G20650_001, GSMUA_Achr8G21490_001, GSMUA_Achr8G21970_001, GSMUA_Achr8G22520_001, GSMUA_Achr8G22610_001, GSMUA_Achr8G23090_001,
GSMUA_Achr8G23300_001, GSMUA_Achr8G24170_001, GSMUA_Achr8G25290_001, GSMUA_Achr8G25300_001, GSMUA_Achr8G25480_001, GSMUA_Achr8G25500_001, GSMUA_Achr8G27320_001, GSMUA_Achr8G27430_001, GSMUA_Achr8G27740_001, GSMUA_Achr8G28380_001, GSMUA_Achr8G29580_001, GSMUA_Achr8G30030_001, GSMUA_Achr8G30710_001, GSMUA_Achr8G30860_001, GSMUA_Achr8G31550_001, GSMUA_Achr8G31580_001, GSMUA_Achr8G31990_001, GSMUA_Achr8G32000_001, GSMUA_Achr8G32640_001, GSMUA_Achr8G32890_001, GSMUA_Achr8G33310_001, GSMUA_Achr8G34030_001, GSMUA_Achr9G00980_001, GSMUA_Achr9G01130_001, GSMUA_Achr9G01940_001,
GSMUA_Achr9G02020_001, GSMUA_Achr9G02440_001, GSMUA_Achr9G02530_001, GSMUA_Achr9G02820_001, GSMUA_Achr9G03350_001, GSMUA_Achr9G03760_001, GSMUA_Achr9G03940_001, GSMUA_Achr9G04250_001, GSMUA_Achr9G04780_001, GSMUA_Achr9G05190_001, GSMUA_Achr9G06000_001, GSMUA_Achr9G06060_001, GSMUA_Achr9G07350_001, GSMUA_Achr9G07460_001, GSMUA_Achr9G07780_001, GSMUA_Achr9G07950_001, GSMUA_Achr9G08860_001, GSMUA_Achr9G08900_001, GSMUA_Achr9G09320_001, GSMUA_Achr9G09322_001, GSMUA_Achr9G09920_001, GSMUA_Achr9G10080_001, GSMUA_Achr9G10990_001, GSMUA_Achr9G11270_001, GSMUA_Achr9G11290_001,
GSMUA_Achr9G11690_001, GSMUA_Achr9G11990_001, GSMUA_Achr9G12000_001, GSMUA_Achr9G12010_001, GSMUA_Achr9G12040_001, GSMUA_Achr9G12050_001, GSMUA_Achr9G12060_001, GSMUA_Achr9G12110_001, GSMUA_Achr9G13050_001, GSMUA_Achr9G13330_001, GSMUA_Achr9G13930_001, GSMUA_Achr9G14320_001, GSMUA_Achr9G14360_001, GSMUA_Achr9G15080_001, GSMUA_Achr9G15580_001, GSMUA_Achr9G15790_001, GSMUA_Achr9G17810_001, GSMUA_Achr9G18410_001, GSMUA_Achr9G18820_001, GSMUA_Achr9G19370_001, GSMUA_Achr9G21820_001, GSMUA_Achr9G21860_001, GSMUA_Achr9G21980_001, GSMUA_Achr9G22520_001, GSMUA_Achr9G22860_001,
GSMUA_Achr9G24180_001, GSMUA_Achr9G24710_001, GSMUA_Achr9G24760_001, GSMUA_Achr9G24840_001, GSMUA_Achr9G25130_001, GSMUA_Achr9G25160_001, GSMUA_Achr9G25660_001, GSMUA_Achr9G25800_001, GSMUA_Achr9G26000_001, GSMUA_Achr9G26260_001, GSMUA_Achr9G26930_001, GSMUA_Achr9G27440_001, GSMUA_Achr9G28310_001, GSMUA_Achr9G28820_001, GSMUA_Achr9G29474_001, GSMUA_Achr9G29475_001, GSMUA_Achr9G29750_001, GSMUA_Achr9G30810_001, GSMUA_Achr9G30910_001, GSMUA_Achr9G30950_001, GSMUA_Achr9G30980_001, GSMUA_AchrUn_randomG00520_001, GSMUA_AchrUn_randomG00950_001, GSMUA_AchrUn_randomG01060_001, GSMUA_AchrUn_randomG01160_001,
GSMUA_AchrUn_randomG01240_001, GSMUA_AchrUn_randomG01380_001, GSMUA_AchrUn_randomG01480_001, GSMUA_AchrUn_randomG01530_001, GSMUA_AchrUn_randomG01740_001, GSMUA_AchrUn_randomG03090_001, GSMUA_AchrUn_randomG03120_001, GSMUA_AchrUn_randomG03200_001, GSMUA_AchrUn_randomG03260_001, GSMUA_AchrUn_randomG03380_001, GSMUA_AchrUn_randomG03840_001, GSMUA_AchrUn_randomG04380_001, GSMUA_AchrUn_randomG04530_001, GSMUA_AchrUn_randomG05210_001, GSMUA_AchrUn_randomG07170_001, GSMUA_AchrUn_randomG07260_001, GSMUA_AchrUn_randomG08610_001, GSMUA_AchrUn_randomG09063_001, GSMUA_AchrUn_randomG09430_001, GSMUA_AchrUn_randomG09650_001, GSMUA_AchrUn_randomG12510_001, GSMUA_AchrUn_randomG13610_001, GSMUA_AchrUn_randomG16330_001, GSMUA_AchrUn_randomG16830_001, GSMUA_AchrUn_randomG17430_001,
GSMUA_AchrUn_randomG17640_001, GSMUA_AchrUn_randomG18630_001, GSMUA_AchrUn_randomG18640_001, GSMUA_AchrUn_randomG19170_001, GSMUA_AchrUn_randomG19270_001, GSMUA_AchrUn_randomG19850_001, GSMUA_AchrUn_randomG20350_001, GSMUA_AchrUn_randomG20360_001, GSMUA_AchrUn_randomG20370_001, GSMUA_AchrUn_randomG20400_001, GSMUA_AchrUn_randomG21020_001, GSMUA_AchrUn_randomG21800_001, GSMUA_AchrUn_randomG23730_001, GSMUA_AchrUn_randomG23850_001, GSMUA_AchrUn_randomG24890_001, GSMUA_AchrUn_randomG24900_001, GSMUA_AchrUn_randomG24910_001, GSMUA_AchrUn_randomG26150_001, GSMUA_AchrUn_randomG26953_001, GSMUA_AchrUn_randomG27350_001, GSMUA_AchrUn_randomG28710_001, GSMUA_AchrUn_randomG28790_001, GSMUA_AchrUn_randomG28810_001

Regulon: GSMUA_AchrUn_randomG17930_001 targets
